adenosine nucleotides degradation I in Paragemmobacter aquarius
Subsystem of Gemmobacter-aquarius (paromita98/RECONSTRUCTION-OF-GENOME-SCALE-METABOLIC-MODEL), a genome-scale metabolic model of Paragemmobacter aquarius. It holds 32 reactions and 4 genes.

- H2O + H+ + AMP → NH3 + IMP in the cytosol. AMP aminohydrolase (EC 3.5.4.17, 3.5.4.6), no gene assigned.
- H2O + IMP → Phosphate + Inosine in the cytosol. Inosine 5'-monophosphate phosphohydrolase (EC 3.1.3.5), no gene assigned.
- H2O + Inosine → D-Ribose + HYXN in the cytosol. Inosine ribohydrolase (EC 3.2.2.1), encoded by NZ_CP028918_1_1884026_1884958.
- H2O + Xanthosine ⇌ D-Ribose + XAN in the cytosol. Xanthosine ribohydrolase (EC 3.2.2.1), encoded by NZ_CP028918_1_1884023_1884955.
- H2O + Nebularine ⇌ D-Ribose + Purine in the cytosol. N-D-ribosylpurine ribohydrolase (EC 3.2.2.1), encoded by NZ_CP028918_1_1884023_1884955.
- H2O + Nebularine ⇌ Purine + beta-D-Ribofuranose in the cytosol. N-D-ribosylpurine ribohydrolase (EC 3.2.2.1), encoded by NZ_CP028918_1_1884023_1884955.
- H2O + Adenosine ⇌ Adenine + beta-D-Ribofuranose in the cytosol. Adenosine ribohydrolase (EC 3.2.2.1), encoded by NZ_CP028918_1_1884023_1884955.
- H2O + Guanosine ⇌ Guanine + beta-D-Ribofuranose in the cytosol. Guanosine ribohydrolase (EC 3.2.2.1), encoded by NZ_CP028918_1_1884023_1884955.
- H2O + Inosine ⇌ HYXN + beta-D-Ribofuranose in the cytosol. Inosine ribohydrolase (EC 3.2.2.1), encoded by NZ_CP028918_1_1884026_1884958.
- H2O + NAD + HYXN ⇌ H+ + NADH + XAN in the cytosol. hypoxanthine:NAD+ oxidoreductase (EC 1.17.1.4, 1.1.1.204), encoded by NZ_CP028918_1_1836459_1834108.
- H2O + NAD + XAN ⇌ H+ + NADH + Urate in the cytosol. xanthine:NAD+ oxidoreductase (EC 1.17.1.4, 1.1.1.204), encoded by NZ_CP028918_1_1836459_1834108.
- H2O + Xanthosine ⇌ XAN + beta-D-Ribofuranose in the cytosol. Xanthosine ribohydrolase (EC 3.2.2.1), encoded by NZ_CP028918_1_1884023_1884955.
- H2O + NAD + IMP ⇌ H+ + NADH + XMP in the cytosol. IMP:NAD+ oxidoreductase (EC 1.1.1.205, 1.2.1.14), encoded by NZ_CP028918_1_1739963_1738527.
- H2O + XMP → Phosphate + Xanthosine in the cytosol. Xanthosine 5'-phosphate phosphohydrolase (EC 3.1.3.5), no gene assigned.
- H2O + AMP → Phosphate + Adenosine in the cytosol. Adenosine 5'-monophosphate phosphohydrolase (EC 3.1.3.5), no gene assigned.
- H2O + Adenosine → Adenine + D-Ribose in the cytosol. Adenosine ribohydrolase (EC 3.2.2.1), encoded by NZ_CP028918_1_1884023_1884955.
- H2O + CMP → Phosphate + Cytidine in the cytosol. Cytidine-5'-monophosphate phosphohydrolase (EC 3.1.3.5), no gene assigned.
- H2O + UMP → Phosphate + Uridine in the cytosol. Uridine 5'-monophosphate phosphohydrolase (EC 3.1.3.5), no gene assigned.
- H2O + GMP → Phosphate + Guanosine in the cytosol. Guanosine 5'-monophosphate phosphohydrolase (EC 3.1.3.5), no gene assigned.
- H2O + Guanosine → D-Ribose + Guanine in the cytosol. Guanosine ribohydrolase (EC 3.2.2.1), encoded by NZ_CP028918_1_1884023_1884955.
- H2O + dTMP → Phosphate + Thymidine in the cytosol. Thymidylate 5'-phosphohydrolase (EC 3.1.3.5), no gene assigned.
- H2O + dCMP → Phosphate + Deoxycytidine in the cytosol. 2'-Deoxycytidine 5'-monophosphate phosphohydrolase (EC 3.1.3.5), no gene assigned.
- H2O + dGMP → Phosphate + Deoxyguanosine in the cytosol. 2'-Deoxyguanosine 5'-monophosphate phosphohydrolase (EC 3.1.3.5), no gene assigned.
- H2O + dAMP → Phosphate + Deoxyadenosine in the cytosol. 2'-Deoxyadenosine 5'-monophosphate phosphohydrolase (EC 3.1.3.5), no gene assigned.
- H2O + dUMP → Phosphate + Deoxyuridine in the cytosol. 2'-Deoxyuridine 5'-monophosphate phosphohydrolase (EC 3.1.3.5), no gene assigned.
- H2O + Nicotinamide ribonucleotide → Phosphate + N-Ribosylnicotinamide in the cytosol. Nicotinamide ribonucleotide phosphohydrolase (EC 3.1.3.5), no gene assigned.
- H2O + N-Ribosylnicotinamide → H+ + D-Ribose + Nicotinamide in the cytosol. N-Ribosylnicotinamide ribohydrolase (EC 3.2.2.1), encoded by NZ_CP028918_1_1884023_1884955.
- H2O + N-Ribosylnicotinamide → H+ + Nicotinamide + beta-D-Ribofuranose in the cytosol. N-ribosylnicotinamide ribohydrolase (EC 3.2.2.1), encoded by NZ_CP028918_1_1884023_1884955.
- H2O + Nicotinate ribonucleotide → Phosphate + Nicotinate D-ribonucleoside in the cytosol. Nicotinate D-ribonucleotide phosphohydrolase (EC 3.1.3.5), no gene assigned.
- H2O + 5'-Ribonucleotide → Phosphate + H+ + Ribonucleoside in the cytosol. 5'-ribonucleotide phosphohydrolase (EC 3.1.3.5), no gene assigned.
- H2O + dIMP → Phosphate + Deoxyinosine in the cytosol. 5'-nucleotidase (dIMP) (EC 3.1.3.5), no gene assigned.
- H2O + NAD + 6-Thioinosine 5'-monophosphate ⇌ H+ + NADH + 6-Thioxanthine 5'-monophosphate in the cytosol. 6-thioinosine 5'-monophosphate:NAD+ oxidoreductase (EC 1.1.1.205, 1.2.1.14), encoded by NZ_CP028918_1_1739963_1738527.

Genes: NZ_CP028918_1_1739963_1738527, NZ_CP028918_1_1884023_1884955, NZ_CP028918_1_1836459_1834108, NZ_CP028918_1_1884026_1884958